# Degradation of flavonoids - Rhizobium oryzihabitans
KEGG pathway roy00946
Organism: Rhizobium oryzihabitans (Prokaryotes > Bacteria > Alphaproteobacteria > Rhizobium)
Projected from a reference pathway through KEGG orthologs, so not all of it need apply to this organism.
Class: Metabolism > Biosynthesis of other secondary metabolites

[Reactions]
  Daidzin => Daidzein. Daidzin + H2O <=> Daidzein + beta-D-Glucose (R13051, EC 3.2.1.21). Catalysed by beta-glucosidase: G3A56_24265.
  Genistin => Genistein. Genistin + H2O <=> Genistein + beta-D-Glucose (R13052, EC 3.2.1.21). Catalysed by beta-glucosidase: G3A56_24265.
  Isoquercitrin => Quercetin. Isoquercitrin + H2O <=> Quercetin + beta-D-Glucose (R13065, EC 3.2.1.21). Catalysed by beta-glucosidase: G3A56_24265.
  Naringenin 7-O-beta-D-glucoside => Naringenin. Naringenin 7-O-beta-D-glucoside + H2O <=> Naringenin + beta-D-Glucose (R13081, EC 3.2.1.21). Catalysed by beta-glucosidase: G3A56_24265.
